Campylobacter jejuni subsp. jejuni MTVDSCj16

Carbohydrate-active enzymes of this genome, by CAZy family (locus or protein name [GenBank protein]).
Taxonomy ID: 32022
Lineage: cellular organisms; Bacteria; Pseudomonadati; Campylobacterota; Epsilonproteobacteria; Campylobacterales; Campylobacteraceae; Campylobacter; Campylobacter jejuni
Glycoside Hydrolases (GH) in 3 proteins; GlycosylTransferases (GT) in 23 proteins; Carbohydrate Esterases (CE) in 1 proteins; Carbohydrate-Binding Modules (CBM) in 1 proteins

GH23 (1): MTVDSCj16_0911 (SlT) [AON68699.1]
GH23+CBM50 (1): MTVDSCj16_0736 (MltD) [AON68542.1]
GHnc (1): MTVDSCj16_1665 [AON69407.1]
GT2 (4): MTVDSCj16_1296 (WaaV) [AON69058.1]; MTVDSCj16_1287 [AON69050.1]; MTVDSCj16_1289 (CgtB) [AON69052.1]; MTVDSCj16_1279 (PglI) [AON69042.1]
GT2+GT2 (1): MTVDSCj16_1286 [AON69049.1]
GT4 (3): MTVDSCj16_1278 (PglJ) [AON69041.1]; MTVDSCj16_1280 (PglH) [AON69043.1]; MTVDSCj16_1276 (PglA) [AON69039.1]
GT9 (2): MTVDSCj16_1284 (WaaC) [AON69047.1]; MTVDSCj16_1297 (WaaF) [AON69059.1]
GT19 (1): MTVDSCj16_0328 (LpxB) [AON68160.1]
GT28 (1): MTVDSCj16_1192 (MurG) [AON68959.1]
GT30 (1): MTVDSCj16_0790 (KdtA) [AON68590.1]
GT42 (1): MTVDSCj16_1290 (CstII) [AON69053.1]
GT51 (2): MTVDSCj16_0603 (PbpA) [AON68414.1]; MTVDSCj16_0095 [AON67943.1]
GT66 (1): MTVDSCj16_1277 (PglB) [AON69040.1]
GT82 (2): MTVDSCj16_1293 (Cgta2) [AON69056.1]; MTVDSCj16_1288 (Cgta1) [AON69051.1]
GT107+GT107 (1): MTVDSCj16_1557 (KpsC) [AON69304.1]
GT119 (2): MTVDSCj16_1429 (RodA) [AON69187.1]; MTVDSCj16_1191 (FtsW) [AON68958.1]
GTnc (1): MTVDSCj16_1460 (PseG) [AON69215.1]
CE11 (1): MTVDSCj16_0190 (LpxC) [AON68031.1]